Organism: Humulus lupulus
Source: PlantRegMap
Method: promoter scan with the factor's binding motif, no further support

Genes with the motif in their promoter (306):
HL.SW.v1.0.G042399, HL.SW.v1.0.G009546, HL.SW.v1.0.G006042, HL.SW.v1.0.G040595, HL.SW.v1.0.G018518, HL.SW.v1.0.G018140, HL.SW.v1.0.G005445, HL.SW.v1.0.G018624, HL.SW.v1.0.G005205, HL.SW.v1.0.G033641, HL.SW.v1.0.G044087, HL.SW.v1.0.G022357, HL.SW.v1.0.G002990, HL.SW.v1.0.G014327, HL.SW.v1.0.G020355, HL.SW.v1.0.G003263, HL.SW.v1.0.G000796, HL.SW.v1.0.G034985, HL.SW.v1.0.G034970, HL.SW.v1.0.G024142, HL.SW.v1.0.G013453, HL.SW.v1.0.G026297, HL.SW.v1.0.G028975, HL.SW.v1.0.G033656, HL.SW.v1.0.G025639,
HL.SW.v1.0.G039886, HL.SW.v1.0.G018136, HL.SW.v1.0.G027479, HL.SW.v1.0.G036959, HL.SW.v1.0.G012903, HL.SW.v1.0.G028662, HL.SW.v1.0.G021042, HL.SW.v1.0.G026667, HL.SW.v1.0.G012394, HL.SW.v1.0.G022794, HL.SW.v1.0.G044103, HL.SW.v1.0.G036414, HL.SW.v1.0.G017012, HL.SW.v1.0.G044671, HL.SW.v1.0.G013376, HL.SW.v1.0.G017777, HL.SW.v1.0.G004702, HL.SW.v1.0.G001547, HL.SW.v1.0.G021478, HL.SW.v1.0.G036851, HL.SW.v1.0.G030238, HL.SW.v1.0.G036232, HL.SW.v1.0.G021495, HL.SW.v1.0.G004424, HL.SW.v1.0.G009167,
HL.SW.v1.0.G034635, HL.SW.v1.0.G011145, HL.SW.v1.0.G022585, HL.SW.v1.0.G004790, HL.SW.v1.0.G002106, HL.SW.v1.0.G038811, HL.SW.v1.0.G029489, HL.SW.v1.0.G007422, HL.SW.v1.0.G006677, HL.SW.v1.0.G013575, HL.SW.v1.0.G004156, HL.SW.v1.0.G042093, HL.SW.v1.0.G013734, HL.SW.v1.0.G025695, HL.SW.v1.0.G007574, HL.SW.v1.0.G005886, HL.SW.v1.0.G016331, HL.SW.v1.0.G002009, HL.SW.v1.0.G011146, HL.SW.v1.0.G045371, HL.SW.v1.0.G000558, HL.SW.v1.0.G012943, HL.SW.v1.0.G024681, HL.SW.v1.0.G025694, HL.SW.v1.0.G015707,
HL.SW.v1.0.G012336, HL.SW.v1.0.G012847, HL.SW.v1.0.G006134, HL.SW.v1.0.G019558, HL.SW.v1.0.G004890, HL.SW.v1.0.G004631, HL.SW.v1.0.G027815, HL.SW.v1.0.G042682, HL.SW.v1.0.G041151, HL.SW.v1.0.G030317, HL.SW.v1.0.G010149, HL.SW.v1.0.G000554, HL.SW.v1.0.G001001, HL.SW.v1.0.G017507, HL.SW.v1.0.G006232, HL.SW.v1.0.G007174, HL.SW.v1.0.G027924, HL.SW.v1.0.G027925, HL.SW.v1.0.G027510, HL.SW.v1.0.G042548, HL.SW.v1.0.G007221, HL.SW.v1.0.G003842, HL.SW.v1.0.G012592, HL.SW.v1.0.G020423, HL.SW.v1.0.G015808,
HL.SW.v1.0.G019569, HL.SW.v1.0.G003093, HL.SW.v1.0.G024614, HL.SW.v1.0.G038447, HL.SW.v1.0.G007413, HL.SW.v1.0.G028558, HL.SW.v1.0.G013976, HL.SW.v1.0.G025941, HL.SW.v1.0.G013028, HL.SW.v1.0.G044202, HL.SW.v1.0.G021479, HL.SW.v1.0.G043279, HL.SW.v1.0.G032590, HL.SW.v1.0.G010116, HL.SW.v1.0.G012115, HL.SW.v1.0.G002736, HL.SW.v1.0.G034353, HL.SW.v1.0.G020814, HL.SW.v1.0.G039442, HL.SW.v1.0.G031207, HL.SW.v1.0.G039836, HL.SW.v1.0.G017934, HL.SW.v1.0.G040262, HL.SW.v1.0.G025212, HL.SW.v1.0.G000543,
HL.SW.v1.0.G045306, HL.SW.v1.0.G016316, HL.SW.v1.0.G045542, HL.SW.v1.0.G028058, HL.SW.v1.0.G014200, HL.SW.v1.0.G030304, HL.SW.v1.0.G023945, HL.SW.v1.0.G017035, HL.SW.v1.0.G014426, HL.SW.v1.0.G029476, HL.SW.v1.0.G024001, HL.SW.v1.0.G042337, HL.SW.v1.0.G042118, HL.SW.v1.0.G011887, HL.SW.v1.0.G041577, HL.SW.v1.0.G031892, HL.SW.v1.0.G036444, HL.SW.v1.0.G010874, HL.SW.v1.0.G041034, HL.SW.v1.0.G015220, HL.SW.v1.0.G031189, HL.SW.v1.0.G016217, HL.SW.v1.0.G041722, HL.SW.v1.0.G036863, HL.SW.v1.0.G009434,
HL.SW.v1.0.G002741, HL.SW.v1.0.G023063, HL.SW.v1.0.G035695, HL.SW.v1.0.G014258, HL.SW.v1.0.G019534, HL.SW.v1.0.G017170, HL.SW.v1.0.G036091, HL.SW.v1.0.G002054, HL.SW.v1.0.G011808, HL.SW.v1.0.G020438, HL.SW.v1.0.G044424, HL.SW.v1.0.G017135, HL.SW.v1.0.G009731, HL.SW.v1.0.G031977, HL.SW.v1.0.G001015, HL.SW.v1.0.G026929, HL.SW.v1.0.G024496, HL.SW.v1.0.G034102, HL.SW.v1.0.G005111, HL.SW.v1.0.G011691, HL.SW.v1.0.G003520, HL.SW.v1.0.G006914, HL.SW.v1.0.G040786, HL.SW.v1.0.G031116, HL.SW.v1.0.G020733,
HL.SW.v1.0.G010284, HL.SW.v1.0.G023209, HL.SW.v1.0.G001112, HL.SW.v1.0.G025400, HL.SW.v1.0.G044496, HL.SW.v1.0.G000420, HL.SW.v1.0.G026561, HL.SW.v1.0.G034295, HL.SW.v1.0.G025326, HL.SW.v1.0.G038113, HL.SW.v1.0.G009996, HL.SW.v1.0.G001925, HL.SW.v1.0.G001359, HL.SW.v1.0.G007138, HL.SW.v1.0.G042942, HL.SW.v1.0.G013740, HL.SW.v1.0.G029389, HL.SW.v1.0.G037160, HL.SW.v1.0.G009893, HL.SW.v1.0.G009238, HL.SW.v1.0.G039829, HL.SW.v1.0.G009899, HL.SW.v1.0.G021866, HL.SW.v1.0.G001327, HL.SW.v1.0.G000710,
HL.SW.v1.0.G028052, HL.SW.v1.0.G018058, HL.SW.v1.0.G028666, HL.SW.v1.0.G005504, HL.SW.v1.0.G037657, HL.SW.v1.0.G017505, HL.SW.v1.0.G003296, HL.SW.v1.0.G012117, HL.SW.v1.0.G040552, HL.SW.v1.0.G041847, HL.SW.v1.0.G038631, HL.SW.v1.0.G015733, HL.SW.v1.0.G043831, HL.SW.v1.0.G022691, HL.SW.v1.0.G016360, HL.SW.v1.0.G015123, HL.SW.v1.0.G014100, HL.SW.v1.0.G029906, HL.SW.v1.0.G035055, HL.SW.v1.0.G041005, HL.SW.v1.0.G035073, HL.SW.v1.0.G037312, HL.SW.v1.0.G029488, HL.SW.v1.0.G004176, HL.SW.v1.0.G039670,
HL.SW.v1.0.G031066, HL.SW.v1.0.G025890, HL.SW.v1.0.G042081, HL.SW.v1.0.G041361, HL.SW.v1.0.G002878, HL.SW.v1.0.G031565, HL.SW.v1.0.G041420, HL.SW.v1.0.G028102, HL.SW.v1.0.G009714, HL.SW.v1.0.G000713, HL.SW.v1.0.G007261, HL.SW.v1.0.G014416, HL.SW.v1.0.G004754, HL.SW.v1.0.G002835, HL.SW.v1.0.G022300, HL.SW.v1.0.G031747, HL.SW.v1.0.G042819, HL.SW.v1.0.G019269, HL.SW.v1.0.G019037, HL.SW.v1.0.G019219, HL.SW.v1.0.G045604, HL.SW.v1.0.G041995, HL.SW.v1.0.G007616, HL.SW.v1.0.G000133, HL.SW.v1.0.G028376,
HL.SW.v1.0.G000313, HL.SW.v1.0.G011593, HL.SW.v1.0.G010023, HL.SW.v1.0.G046266, HL.SW.v1.0.G010019, HL.SW.v1.0.G016157, HL.SW.v1.0.G039636, HL.SW.v1.0.G042521, HL.SW.v1.0.G033560, HL.SW.v1.0.G022552, HL.SW.v1.0.G017855, HL.SW.v1.0.G041846, HL.SW.v1.0.G004712, HL.SW.v1.0.G019294, HL.SW.v1.0.G046537, HL.SW.v1.0.G010108, HL.SW.v1.0.G032938, HL.SW.v1.0.G020917, HL.SW.v1.0.G015277, HL.SW.v1.0.G033977, HL.SW.v1.0.G018546, HL.SW.v1.0.G029328, HL.SW.v1.0.G001378, HL.SW.v1.0.G032245, HL.SW.v1.0.G023291,
HL.SW.v1.0.G029677, HL.SW.v1.0.G012759, HL.SW.v1.0.G032289, HL.SW.v1.0.G003551, HL.SW.v1.0.G005066, HL.SW.v1.0.G005558, HL.SW.v1.0.G001407, HL.SW.v1.0.G006823, HL.SW.v1.0.G022712, HL.SW.v1.0.G035922, HL.SW.v1.0.G014238, HL.SW.v1.0.G024000, HL.SW.v1.0.G031368, HL.SW.v1.0.G015111, HL.SW.v1.0.G021476, HL.SW.v1.0.G025355, HL.SW.v1.0.G015772, HL.SW.v1.0.G007147, HL.SW.v1.0.G007085, HL.SW.v1.0.G044747, HL.SW.v1.0.G023077, HL.SW.v1.0.G019532, HL.SW.v1.0.G029970, HL.SW.v1.0.G024140, HL.SW.v1.0.G000928,
HL.SW.v1.0.G007879, HL.SW.v1.0.G037009, HL.SW.v1.0.G016638, HL.SW.v1.0.G029004, HL.SW.v1.0.G018222, HL.SW.v1.0.G022124

Regulon: HL.SW.v1.0.G013143 targets
